Organism: Punica granatum
Source: MapMan bin assignment (PLAZA 5.0)

Genes assigned to this bin (1):
- PGR119G1061

MapMan bin: Cellular respiration > oxidative phosphorylation > NADH dehydrogenase complex > module N (electron input) > component NQO1
Identifier: 2.4.1.1.1
Parent bin: Cellular respiration > oxidative phosphorylation > NADH dehydrogenase complex > module N (electron input)
